Organism: Halovibrio salipaludis. Proteins placed by automatic annotation (unreviewed entries).

Sub-pathway: menaquinol from 1,4-dihydroxy-2-naphthoate
Step 2 of 2: demethylmenaquinone methyltransferase (EC 2.1.1.163); 2-methoxy-6-polyprenyl-1,4-benzoquinol methylase (EC 2.1.1.201). Genes: ubiE (CK501_00095, A0A2A2FAM4)
  a 2-demethylmenaquinol + S-adenosyl-L-methionine = a menaquinol + S-adenosyl-L-homocysteine + H(+) [RHEA:42640]
  a 2-methoxy-6-(all-trans-polyprenyl)benzene-1,4-diol + S-adenosyl-L-methionine = a 5-methoxy-2-methyl-3-(all-trans-polyprenyl)benzene-1,4-diol + S-adenosyl-L-homocysteine + H(+) [RHEA:28286]

Pathway: menaquinone biosynthesis (quinol/quinone metabolism) in Halovibrio salipaludis.
